Pathway: Aminoacyl-tRNA biosynthesis - Jeotgalibacillus sp. 10bf12
KEGG pathway jeb00970
Organism: Jeotgalibacillus sp. 10bf12
Derived from the reference map by orthology, which does not show that the pathway is active here.
Only part of this genome's gene assignments is listed here.
Class: Genetic Information Processing > Translation

[Reactions]
L-Asparagine => L-Asparaginyl-tRNA(Asn). ATP + L-Asparagine + tRNA(Asn) <=> AMP + Diphosphate + L-Asparaginyl-tRNA(Asn) (R03648, EC 6.1.1.22). Catalysed by asparaginyl-tRNA synthetase: asnS (DH10bf12_13305).
L-Asparaginyl-tRNA(Asn) => L-Aspartyl-tRNA(Asn). L-Asparaginyl-tRNA(Asn) + L-Glutamate + Orthophosphate + ADP <=> L-Aspartyl-tRNA(Asn) + L-Glutamine + ATP + H2O (R04212, EC 6.3.5.6). Catalysed by aspartyl-tRNA(Asn)/glutamyl-tRNA(Gln) amidotransferase subunit B: gatB (DH10bf12_09240).
L-Glutamate => L-Glutamyl-tRNA(Gln). ATP + L-Glutamate + tRNA(Gln) <=> AMP + Diphosphate + L-Glutamyl-tRNA(Gln) (R03651, EC 6.1.1.24). Catalysed by nondiscriminating glutamyl-tRNA synthetase: gltX (DH10bf12_04555).
Glutaminyl-tRNA => L-Glutamyl-tRNA(Gln). Glutaminyl-tRNA + L-Glutamate + Orthophosphate + ADP <=> L-Glutamyl-tRNA(Gln) + L-Glutamine + ATP + H2O (R03905, EC 6.3.5.7). Catalysed by aspartyl-tRNA(Asn)/glutamyl-tRNA(Gln) amidotransferase subunit B: gatB.
L-Glutamate => L-Glutamyl-tRNA(Glu). tRNA(Glu) + L-Glutamate + ATP <=> L-Glutamyl-tRNA(Glu) + Diphosphate + AMP (R05578, EC 6.1.1.24). Catalysed by nondiscriminating glutamyl-tRNA synthetase: gltX.
